Pyrimidine biosynthesis in Thermacetogenium phaeum DSM 12270

Genome GCF_000305935.1 (Clostridia); 9 of 10 orthologous groups present.

- PyrB, Asparta (COG0540; Hte carbamoyltransferase, catalytic subunit): TPH_RS07240 (WP_015050537.1, 313 aa)
- AllB, Dihydroorotase (COG0044; EC 3.5.2.3): TPH_RS07235 (WP_015050536.1, 440 aa), TPH_RS13430 (WP_015051730.1, 474 aa)
  (S)-dihydroorotate + H2O = N-carbamoyl-L-aspartate + H(+)
- PyrD, Dihydroorotate dehydrogenase (COG0167; EC 1.3.5.2): TPH_RS07215 (WP_015050532.1, 308 aa), TPH_RS11915 (WP_015051446.1, 397 aa), TPH_RS11955 (WP_015051454.1, 397 aa)
  (S)-dihydroorotate + a quinone = orotate + a quinol
- PyrE, Orotate phosphoribosyltransferase (COG0461; EC 2.4.2.10): TPH_RS07205 (WP_015050530.1, 189 aa)
  orotidine 5'-phosphate + diphosphate = orotate + 5-phospho-alpha-D-ribose 1-diphosphate
- PyrF, Orotidine-5'-phosphate decarboxylase (COG0284; EC 4.1.1.23): TPH_RS07210 (WP_037999016.1, 242 aa)
  orotidine 5'-phosphate + H(+) = UMP + CO2
- Adk, Adenylate kinase (COG0563; EC 2.7.4.3): TPH_RS12720 (WP_015051600.1, 216 aa)
  AMP + ATP = 2 ADP
- PyrH, Uridylate kinase (COG0528; EC 2.7.4.22): TPH_RS05590 (WP_015050219.1, 242 aa)
  UMP + ATP = UDP + ADP
- Ndk, Nucleoside diphosphate kinase (COG0105; EC 2.7.4.6): TPH_RS13305 (WP_015051708.1, 149 aa)
  (1) a ribonucleoside 5'-diphosphate + ATP = a ribonucleoside 5'-triphosphate + ADP. (2) a 2'-deoxyribonucleoside 5'-diphosphate + ATP = a 2'-deoxyribonucleoside 5'-triphosphate + ADP
- PyrG, CTP synthase (UTP-ammonia lyase) (COG0504; EC 6.3.4.2): TPH_RS13825 (WP_028991261.1, 530 aa)
  UTP + L-glutamine + ATP + H2O = CTP + L-glutamate + ADP + phosphate + 2 H(+)
Not found in this genome: PyrC (COG0418)
